A KEGG organism pathway
Organism: Anopheles maculipalpis (Eukaryotes > Animals > Insects > Diptera)
The steps and any description are KEGG's general ones. This genome's genes are matched to them by orthology.
Only part of this genome's gene assignments is listed here.

## Reactions
* 2-Aminoethylphosphonate => CMP-2-aminoethylphosphonate. CTP + 2-Aminoethylphosphonate <=> Diphosphate + CMP-2-aminoethylphosphonate (R04247, EC 2.7.7.14). Catalysed by ethanolamine-phosphate cytidylyltransferase: Pect (126564815).
* CMP-2-aminoethylphosphonate => Diacylglyceryl-2-aminoethylphosphonate. CMP-2-aminoethylphosphonate + 1,2-Diacyl-sn-glycerol <=> CMP + Diacylglyceryl-2-aminoethylphosphonate (R04920, EC 2.7.8.1). Catalysed by ethanolaminephosphotransferase: 126564740, 126564840; choline/ethanolamine phosphotransferase: bbc (126556104).
* N-Trimethyl-2-aminoethylphosphonate => CMP-N-trimethyl-2-aminoethylphosphonate. CTP + N-Trimethyl-2-aminoethylphosphonate <=> Diphosphate + CMP-N-trimethyl-2-aminoethylphosphonate (R02590, EC 2.7.7.15). Catalysed by choline-phosphate cytidylyltransferase: 126557620.
* CMP-N-trimethyl-2-aminoethylphosphonate => Diacylglyceryl-N-trimethyl-2-aminoethylphosphonate. CMP-N-trimethyl-2-aminoethylphosphonate + 1,2-Diacyl-sn-glycerol <=> CMP + Diacylglyceryl-N-trimethyl-2-aminoethylphosphonate (R04922, EC 2.7.8.2). Catalysed by choline/ethanolamine phosphotransferase: bbc.

This pathway is Phosphonate and phosphinate metabolism - Anopheles maculipalpis.
KEGG pathway amap00440
Class: Metabolism > Metabolism of other amino acids

Natural products containing carbon-phosphorous bonds, so-called C-P compounds, are derivatives of phosphonate and phosphinate with substitution of alkyl group for hydrogen of phosphorus-hydrogen bonds. C-P compounds have been found in many organisms, but only protists and bacteria, mostly Actinobacteria, have biosynthetic capacity. A common reaction in the biosynthetic pathway is C-P bond forming reaction from phosphoenolpyruvate (PEP) to phosphonopyruvate (PnPy) catalyzed by PEP phosphomutase. 2-Aminoethylphosphonate (AEP) is the most abundant C-P compound in the natural world. AEP derivatives include phosphonoprotein, phosphonoglycan, and phosphonolipid. Other known C-P compounds are bioactive substances used in medicine (antibiotics) and agriculture (herbicide) such as fosfomycin, FR-33289, rhizocticin, and bialaphos.
